A KEGG organism pathway
Organism: Saccharomonospora viridis (Prokaryotes > Bacteria > Actinomycetota > Saccharomonospora)
Derived from the reference map by orthology, which does not show that the pathway is active here.

Reaction sequence 1:
(1) L-Arginine + D-Glyceraldehyde 3-phosphate => L-N2-(2-Carboxyethyl)arginine. D-Glyceraldehyde 3-phosphate + L-Arginine <=> L-N2-(2-Carboxyethyl)arginine + Orthophosphate (R05465, EC 2.5.1.66). Catalysed by N2-(2-carboxyethyl)arginine synthase: Svir_33370.
(2) L-N2-(2-Carboxyethyl)arginine => Deoxyguanidinoproclavaminic acid. L-N2-(2-Carboxyethyl)arginine + ATP <=> Deoxyguanidinoproclavaminic acid + AMP + Diphosphate (R05467, EC 6.3.3.4). Catalysed by (carboxyethyl)arginine beta-lactam-synthase: Svir_33380.
(3) Deoxyguanidinoproclavaminic acid => Guanidinoproclavaminic acid. Deoxyguanidinoproclavaminic acid + 2-Oxoglutarate + Oxygen <=> Guanidinoproclavaminic acid + Succinate + CO2 (R05466, EC 1.14.11.21). Catalysed by clavaminate synthase: Svir_33410.
(4) Guanidinoproclavaminic acid => Proclavaminic acid. Guanidinoproclavaminic acid + H2O <=> Proclavaminic acid + Urea (R05357, EC 3.5.3.22). Catalysed by proclavaminate amidinohydrolase: Svir_33400.
(5) Proclavaminic acid => Dihydroclavaminic acid. Proclavaminic acid + Oxygen + 2-Oxoglutarate <=> Dihydroclavaminic acid + CO2 + Succinate + H2O (R05468, EC 1.14.11.21). Catalysed by clavaminate synthase: Svir_33410.
(6) Dihydroclavaminic acid => Clavaminic acid. Dihydroclavaminic acid + Oxygen + 2-Oxoglutarate <=> Clavaminic acid + Succinate + CO2 + H2O (R05469, EC 1.14.11.21). Catalysed by clavaminate synthase: Svir_33410.

Further reactions:
* Clavulanate-9-aldehyde => Clavulanic acid. Clavulanate-9-aldehyde + NADPH + H+ <=> Clavulanic acid + NADP+ (R05471). Catalysed by clavulanate-9-aldehyde reducatase: Svir_33490.

Name of this pathway: Clavulanic acid biosynthesis - Saccharomonospora viridis
KEGG pathway svi00331
Class: Metabolism > Biosynthesis of other secondary metabolites

Modules complete in this genome:
* Clavaminate biosynthesis, arginine + glyceraldehyde-3P => clavaminate (M00674)
